Protein translocation > nucleus > nucleocytoplasmic transport > cargo receptor activities > transport karyopherin (XPO4)
Selaginella moellendorffii, MapMan bin assignment (PLAZA 5.0)

Identifier: 23.5.1.2.12
Parent bin: Protein translocation > nucleus > nucleocytoplasmic transport > cargo receptor activities

Genes assigned to this bin (2):
- SMO356G0150
- SMO002G0004
